Pathway: Glycerolipid metabolism - Homoserinimonas hongtaonis
KEGG pathway salc00561
Organism: Homoserinimonas hongtaonis (Prokaryotes > Bacteria > Actinomycetota > Homoserinimonas)
Genes are placed on KEGG's reference pathway by orthology. The organism may not use every step.
Class: Metabolism > Lipid metabolism

Reactions
  1-Acyl-sn-glycerol 3-phosphate => Phosphatidate. Phosphatidate + CoA <=> 1-Acyl-sn-glycerol 3-phosphate + Acyl-CoA (R02241, EC 2.3.1.51). Catalysed by 1-acyl-sn-glycerol-3-phosphate acyltransferase: C2138_05725, C2138_08965.
  sn-Glycerol 3-phosphate => Glycerol. sn-Glycerol 3-phosphate + H2O <=> Glycerol + Orthophosphate (R00841, EC 3.1.3.21). Catalysed by glycerol-1-phosphatase: C2138_04770.
  Glycerol => sn-Glycerol 3-phosphate. ATP + Glycerol <=> ADP + sn-Glycerol 3-phosphate (R00847, EC 2.7.1.30). Catalysed by glycerol kinase: glpK (C2138_08380).
  1,2-Diacyl-sn-glycerol => Phosphatidate. ATP + 1,2-Diacyl-sn-glycerol <=> ADP + Phosphatidate (R02240, EC 2.7.1.107). Catalysed by diacylglycerol kinase (ATP): C2138_09165.
  D-Glyceraldehyde <=> D-Glycerate. D-Glyceraldehyde + NAD+ + H2O <=> D-Glycerate + NADH + H+ (R01752, EC 1.2.1.3). Catalysed by aldehyde dehydrogenase (NAD+): C2138_04300.
